IMP biosynthesis via salvage pathway in Panthera leo

Class: Purine metabolism. Proteins placed by automatic annotation (unreviewed entries).

Sub-pathway: IMP from AMP
Step 1 of 1: AMP deaminase (EC 3.5.4.6). Genes: AMPD2 (A0A8C8WVX7), ENSPLOG00000009492.1 (A0A8C8X7B6), AMPD1 (A0A8C8XQQ9)
  AMP + H2O + H(+) = IMP + NH4(+) [RHEA:14777]

Sub-pathway: IMP from hypoxanthine
Step 1 of 1: hypoxanthine phosphoribosyltransferase (EC 2.4.2.8). Genes: PRTFDC1 (A0A8C9DCE5)
  IMP + diphosphate = hypoxanthine + 5-phospho-alpha-D-ribose 1-diphosphate [RHEA:17973]
Step 1 of 1: hypoxanthine phosphoribosyltransferase (EC 2.4.2.8). Genes: HPRT1 (A0A8C9D6R5)
  IMP + diphosphate = hypoxanthine + 5-phospho-alpha-D-ribose 1-diphosphate [RHEA:17973]
  GMP + diphosphate = guanine + 5-phospho-alpha-D-ribose 1-diphosphate [RHEA:25424]
Step 1 of 1: hypoxanthine phosphoribosyltransferase (EC 2.4.2.8). Genes: ENSPLOG00000010108.1 (A0A8C8X8G4)
  GMP + diphosphate = guanine + 5-phospho-alpha-D-ribose 1-diphosphate [RHEA:25424]
  IMP + diphosphate = hypoxanthine + 5-phospho-alpha-D-ribose 1-diphosphate [RHEA:17973]
